KBase model GCF_000017185.1: genome-scale metabolic model of Methanococcus aeolicus Nankai-3

The model has 701 reactions, 721 metabolites and 335 genes. Metabolites by compartment: cytosol 668, extracellular space 53.
The model file names no subsystems; reactions are grouped by the subsystem or pathway that their identifiers have in BiGG, VMH, KEGG or MetaCyc, so a group may be only a fragment of its pathway.

Subsystems (reactions, genes):
- Reactions with no subsystem: 148, 64
- Exchange and demand reactions: 56, 0
- Transport: 40, 17
- Porphyrin and chlorophyll metabolism: 28, 15
- Glycerophospholipid metabolism: 27, 3
- Purine metabolism: 26, 20
- Pyrimidine metabolism: 24, 21
- Phenylalanine, tyrosine and tryptophan biosynthesis: 19, 17
- Lipopolysaccharide biosynthesis: 18, 1
- Histidine metabolism: 13, 10
- Glycolysis / Gluconeogenesis: 13, 14
- Ubiquinone and other terpenoid-quinone biosynthesis: 13, 3
- Glycine, serine and threonine metabolism: 12, 12
- Methane metabolism: 12, 24
- Pantothenate and CoA biosynthesis: 11, 6
- Arginine and proline metabolism: 11, 7
- Cysteine and methionine metabolism: 11, 8
- Terpenoid backbone biosynthesis: 10, 4
- Nicotinate and nicotinamide metabolism: 10, 6
- Folate biosynthesis: 10, 3
- Lipopolysaccharide Biosynthesis / Recycling: 10, 1
- Riboflavin metabolism: 9, 4
- Amino sugar and nucleotide sugar metabolism: 9, 5
- Alanine, aspartate and glutamate metabolism: 8, 8
- Valine, leucine and isoleucine biosynthesis: 8, 6
- Transport, Inner Membrane: 7, 9
- Inorganic Ion Transport and Metabolism: 6, 8
- Lysine biosynthesis: 6, 2
- Peptidoglycan biosynthesis: 6, 3
- Pentose phosphate pathway: 6, 7
- Thiamine metabolism: 5, 2
- Nitrogen metabolism: 5, 8
- Fatty acid biosynthesis: 5, 0
- Cofactor and Prosthetic Group Biosynthesis: 4, 2
- Fructose and mannose metabolism: 4, 5
- Streptomycin biosynthesis: 4, 5
- Citrate cycle (TCA cycle): 4, 5
- Biotin metabolism: 4, 4
- Oxidative Phosphorylation: 3, 6
- Glyoxylate and dicarboxylate metabolism: 3, 3
- Valine, leucine and isoleucine degradation: 3, 1
- Cell Envelope Biosynthesis: 3, 0
- Fatty Acid Degradation: 3, 0
- D-Glutamine and D-glutamate metabolism: 3, 0
- Pyruvate metabolism: 2, 1
- superpathway of chorismate metabolism: 2, 1
- Lysine degradation: 2, 1
- Alternate Carbon Metabolism: 2, 1
- Citric Acid Cycle: 2, 2
- Glutathione metabolism: 2, 2
- adenosylcobalamin biosynthesis II (aerobic): 2, 1
- Vitamin B6 metabolism: 2, 3
- Aminobenzoate degradation: 2, 1
- Fatty Acid Metabolism: 2, 0
- Caffeine metabolism: 2, 0
- Sulfur metabolism: 2, 0
- Lipid A-core biosynthesis (E. coli K-12): 2, 0
- beta-Alanine metabolism: 2, 0
- Fatty acid synthesis: 2, 0
- One carbon pool by folate: 2, 0
- (aminomethyl)phosphonate degradation: 1, 1
- Transport, Vacuolar: 1, 0
- Purine and Pyrimidine Biosynthesis: 1, 2
- Peptidoglycan Metabolism: 1, 1
- Synthesis and degradation of ketone bodies: 1, 1
- Pentose and glucuronate interconversions: 1, 1
- Galactose metabolism: 1, 1
- Starch and sucrose metabolism: 1, 1
- aerobic respiration I (cytochrome c): 1, 2
- Selenocompound metabolism: 1, 1
- Carbon fixation in photosynthetic organisms: 1, 2
- Central Metabolism: 1, 8
- Carbon fixation pathways in prokaryotes: 1, 2
- superpathway of histidine, purine, and pyrimidine biosynthesis: 1, 2
- Transport, Outer Membrane Porin: 1, 1
- superpathway of purine nucleotides de novo biosynthesis II: 1, 1
- Phenylalanine metabolism: 1, 2
- Nucleotide Salvage Pathway: 1, 0
- Biosynthesis of vancomycin group antibiotics: 1, 0
- Threonine and Lysine Metabolism: 1, 0
- Teichoic acid biosynthesis: 1, 0
- Valine, leucine, and isoleucine metabolism: 1, 0
- formaldehyde assimilation I (serine pathway): 1, 0
- L-leucine degradation I: 1, 0
- superpathway of (Kdo)2-lipid A biosynthesis: 1, 0
- D-Alanine metabolism: 1, 0
- L-lysine biosynthesis I: 1, 0
- Fatty acid elongation: 1, 0
- L-isoleucine degradation I: 1, 0

Biomass reaction GramNegativeBiomass auto biomass: 35.5403 H2O + 40.1102 ATP + 0.00309647 NAD + 0.00309647 NADP + 0.00309647 CoA + 0.00309647 FAD + 0.00309647 Pyridoxal phosphate + 0.00309647 S-Adenosyl-L-methionine + 0.219088 L-Glutamate + 0.00309647 Heme + 0.00309647 Mn2+ + 0.50987 Glycine + 0.00309647 Zn2+ + 0.427934 L-Alanine + 0.135407 GTP + 0.285438 L-Lysine + 0.200831 L-Aspartate + 0.00309647 GSH + 0.00309647 Sulfate + 0.246697 L-Arginine + 0.0841036 CTP + 0.219088 L-Glutamine + 0.179456 L-Serine + 0.00309647 TPP + 0.00309647 Cu2+ + 0.127801 L-Methionine + 0.0908319 UTP + 0.00309647 Ca2+ + 0.0472019 L-Tryptophan + 0.154519 L-Phenylalanine + 0.120677 L-Tyrosine + 0.0761465 L-Cysteine + 0.00309647 Tetrahydrofolate + 0.00309647 Cl- + 0.375389 L-Leucine + 0.0224336 dATP + 0.00309647 Putrescine + 0.0792636 L-Histidine + 0.184355 L-Proline + 0.200831 L-Asparagine + 0.00309647 Co2+ + 0.352233 L-Valine + 0.211073 L-Threonine + 0.00309647 Calomide + 0.00309647 10-Formyltetrahydrofolate + 0.00309647 K+ + 0.00309647 Riboflavin + 0.00961439 dGTP + 0.00309647 Mg + 0.00309647 Spermidine + 0.241799 L-Isoleucine + 0.00309647 5-Methyltetrahydrofolate + 0.00961439 dCTP + 0.0224336 TTP + 0.00309647 Siroheme + 0.0250106 Bactoprenyl diphosphate + 0.00309647 Fe2+ + 0.00309647 fe3 + 0.00309647 ACP + 0.00309647 2-Demethylmenaquinone 8 + 0.0250106 core oligosaccharide lipid A + 0.00309647 Menaquinone 8 + 0.010648 phosphatidylethanolamine dioctadecanoyl + 0.010648 Phosphatidylglycerol dioctadecanoyl + 0.00309647 Ubiquinone-8 + 0.0250106 Peptidoglycan polymer (n subunits) + 0.010648 Diisoheptadecanoylphosphatidylethanolamine + 0.010648 Dianteisoheptadecanoylphosphatidylethanolamine + 0.010648 Diisoheptadecanoylphosphatidylglycerol + 0.010648 Dianteisoheptadecanoylphosphatidylglycerol + 0.010648 Stearoylcardiolipin (B. subtilis) + 0.010648 Isoheptadecanoylcardiolipin (B. subtilis) + 0.010648 Anteisoheptadecanoylcardiolipin (B. subtilis) + Protein biosynthesis + DNA replication + RNA transcription => 40 ADP + 39.9969 Phosphate + 0.484614 PPi + 40 H+ + 0.00309647 Dimethylbenzimidazole + 0.00309647 Cobinamide + Biomass + 0.00309647 apo-ACP + 0.0250106 Peptidoglycan polymer (n-1 subunits)